Glycosylphosphatidylinositol-anchor biosynthesis in Ilumatobacter coccineus YM16-304

Class: Glycolipid biosynthesis. Proteins placed by automatic annotation (unreviewed entries).

Other members. Genes: YM304_25280 (A0A6C7EA02)
